Lysine biosynthesis - Verminephrobacter eiseniae
KEGG pathway vei00300
Organism: Verminephrobacter eiseniae (Prokaryotes > Bacteria > Betaproteobacteria > Verminephrobacter)
Projected from a reference pathway through KEGG orthologs, so not all of it need apply to this organism.
Class: Metabolism > Amino acid metabolism

Lysine biosynthesis, succinyl-DAP pathway, aspartate => lysine (module M00016, complete in this genome)
1) L-Aspartate => 4-Phospho-L-aspartate. ATP + L-Aspartate <=> ADP + 4-Phospho-L-aspartate (R00480, EC 2.7.2.4). Catalysed by aspartate kinase: Veis_4940.
2) 4-Phospho-L-aspartate => L-Aspartate 4-semialdehyde. L-Aspartate 4-semialdehyde + Orthophosphate + NADP+ <=> 4-Phospho-L-aspartate + NADPH + H+ (R02291, EC 1.2.1.11). Catalysed by aspartate-semialdehyde dehydrogenase: Veis_4872.
3) L-Aspartate 4-semialdehyde => (2S,4S)-4-Hydroxy-2,3,4,5-tetrahydrodipicolinate. L-Aspartate 4-semialdehyde + Pyruvate <=> (2S,4S)-4-Hydroxy-2,3,4,5-tetrahydrodipicolinate + H2O (R10147, EC 4.3.3.7). Catalysed by 4-hydroxy-tetrahydrodipicolinate synthase: Veis_0722, Veis_1200, Veis_2368, Veis_2739, Veis_4113, Veis_4686.
4) (2S,4S)-4-Hydroxy-2,3,4,5-tetrahydrodipicolinate => 2,3,4,5-Tetrahydrodipicolinate. 2,3,4,5-Tetrahydrodipicolinate + NAD+ + H2O <=> (2S,4S)-4-Hydroxy-2,3,4,5-tetrahydrodipicolinate + NADH + H+ (R04198, EC 1.17.1.8). Catalysed by 4-hydroxy-tetrahydrodipicolinate reductase: Veis_1070. Alternatively: 2,3,4,5-Tetrahydrodipicolinate + NADP+ + H2O <=> (2S,4S)-4-Hydroxy-2,3,4,5-tetrahydrodipicolinate + NADPH + H+ (R04199, EC 1.17.1.8). Catalysed by 4-hydroxy-tetrahydrodipicolinate reductase: Veis_1070.
5) 2,3,4,5-Tetrahydrodipicolinate => N-Succinyl-2-L-amino-6-oxoheptanedioate. Succinyl-CoA + 2,3,4,5-Tetrahydrodipicolinate + H2O <=> CoA + N-Succinyl-2-L-amino-6-oxoheptanedioate (R04365, EC 2.3.1.117). Catalysed by 2,3,4,5-tetrahydropyridine-2,6-dicarboxylate N-succinyltransferase: Veis_0275.
6) N-Succinyl-2-L-amino-6-oxoheptanedioate <=> N-Succinyl-LL-2,6-diaminoheptanedioate. N-Succinyl-LL-2,6-diaminoheptanedioate + 2-Oxoglutarate <=> N-Succinyl-2-L-amino-6-oxoheptanedioate + L-Glutamate (R04475, EC 2.6.1.17). Catalysed by acetylornithine/N-succinyldiaminopimelate aminotransferase: Veis_1901; N-succinyldiaminopimelate aminotransferase: Veis_0274.
7) N-Succinyl-LL-2,6-diaminoheptanedioate => LL-2,6-Diaminoheptanedioate. N-Succinyl-LL-2,6-diaminoheptanedioate + H2O <=> Succinate + LL-2,6-Diaminoheptanedioate (R02734, EC 3.5.1.18). Catalysed by succinyl-diaminopimelate desuccinylase: Veis_0277, Veis_0720.
8) LL-2,6-Diaminoheptanedioate <=> meso-2,6-Diaminoheptanedioate (R02735, EC 5.1.1.7). Catalysed by diaminopimelate epimerase: Veis_4553.
9) meso-2,6-Diaminoheptanedioate => L-Lysine. meso-2,6-Diaminoheptanedioate <=> L-Lysine + CO2 (R00451, EC 4.1.1.20). Catalysed by diaminopimelate decarboxylase: Veis_4766.

Further reactions
- 2-Oxoadipate <=> L-2-Aminoadipate. L-2-Aminoadipate + 2-Oxoglutarate <=> 2-Oxoadipate + L-Glutamate (R01939, EC 2.6.1.39). Catalysed by 2-aminoadipate transaminase: Veis_0362, Veis_1762.
- meso-2,6-Diaminoheptanedioate => UDP-N-acetylmuramoyl-L-alanyl-gamma-D-glutamyl-meso-2,6-diaminopimelate. ATP + UDP-N-acetylmuramoyl-L-alanyl-D-glutamate + meso-2,6-Diaminoheptanedioate <=> ADP + Orthophosphate + UDP-N-acetylmuramoyl-L-alanyl-gamma-D-glutamyl-meso-2,6-diaminopimelate (R02788, EC 6.3.2.13). Catalysed by UDP-N-acetylmuramoyl-L-alanyl-D-glutamate--2,6-diaminopimelate ligase: Veis_4565.
- UDP-N-acetylmuramoyl-L-alanyl-gamma-D-glutamyl-meso-2,6-diaminopimelate => UDP-N-acetylmuramoyl-L-alanyl-D-glutamyl-6-carboxy-L-lysyl-D-alanyl-D-alanine. ATP + UDP-N-acetylmuramoyl-L-alanyl-gamma-D-glutamyl-meso-2,6-diaminopimelate + D-Alanyl-D-alanine <=> ADP + Orthophosphate + UDP-N-acetylmuramoyl-L-alanyl-D-glutamyl-6-carboxy-L-lysyl-D-alanyl-D-alanine (R04617, EC 6.3.2.10). Catalysed by UDP-N-acetylmuramoyl-tripeptide--D-alanyl-D-alanine ligase: Veis_4566.
- L-Homoserine <=> L-Aspartate 4-semialdehyde. L-Homoserine + NAD+ <=> L-Aspartate 4-semialdehyde + NADH + H+ (R01773, EC 1.1.1.3). Catalysed by homoserine dehydrogenase: Veis_2663.
- L-Homoserine <=> L-Aspartate 4-semialdehyde. L-Homoserine + NADP+ <=> L-Aspartate 4-semialdehyde + NADPH + H+ (R01775, EC 1.1.1.3). Catalysed by homoserine dehydrogenase: Veis_2663.

Modules complete in this genome
- Lysine biosynthesis, succinyl-DAP pathway, aspartate => lysine (M00016)
